# Steroid biosynthesis - Pan troglodytes (chimpanzee)
KEGG pathway ptr00100
Organism: Pan troglodytes (chimpanzee) (Eukaryotes > Animals > Mammals > Primates)
The steps and any description are KEGG's general ones. This genome's genes are matched to them by orthology.
Class: Metabolism > Lipid metabolism

[Cholesterol biosynthesis, FPP => cholesterol (module M00101, complete in this genome)]
Step 1: trans,trans-Farnesyl diphosphate => Presqualene diphosphate. 2 trans,trans-Farnesyl diphosphate <=> Diphosphate + Presqualene diphosphate (R00702, EC 2.5.1.21). Catalysed by farnesyl-diphosphate farnesyltransferase: FDFT1 (740684).
Step 2: Presqualene diphosphate => Squalene. Presqualene diphosphate + NADPH + H+ <=> Diphosphate + Squalene + NADP+ (R02872, EC 2.5.1.21). Catalysed by farnesyl-diphosphate farnesyltransferase: FDFT1.
Step 3: Squalene => (S)-2,3-Epoxysqualene. Squalene + Oxygen + [Reduced NADPH---hemoprotein reductase] <=> (S)-2,3-Epoxysqualene + [Oxidized NADPH---hemoprotein reductase] + H2O (R02874, EC 1.14.14.17). Catalysed by squalene monooxygenase: SQLE (464383).
Step 4: (S)-2,3-Epoxysqualene <=> Lanosterol (R03199, EC 5.4.99.7). Catalysed by lanosterol synthase: LSS (474058).
Step 5: Lanosterol => 4,4-Dimethyl-5alpha-cholesta-8,14,24-trien-3beta-ol. Lanosterol + 3 [Reduced NADPH---hemoprotein reductase] + 3 Oxygen <=> 4,4-Dimethyl-5alpha-cholesta-8,14,24-trien-3beta-ol + Formate + 3 [Oxidized NADPH---hemoprotein reductase] + 4 H2O (R05640, EC 1.14.14.154). Catalysed by sterol 14alpha-demethylase: CYP51A1 (463527).
Step 6: 4,4-Dimethyl-5alpha-cholesta-8,14,24-trien-3beta-ol => 14-Demethyllanosterol. 14-Demethyllanosterol + NADP+ <=> 4,4-Dimethyl-5alpha-cholesta-8,14,24-trien-3beta-ol + NADPH + H+ (R05639, EC 1.3.1.70). Catalysed by Delta14-sterol reductase: TM7SF2 (451314); Delta14-sterol reductase (lamin-B receptor): LBR (457776).
Step 7: 14-Demethyllanosterol => 4alpha-Methylzymosterol-4-carboxylate. 14-Demethyllanosterol + 6 Ferrocytochrome b5 + 3 Oxygen + 6 H+ <=> 4alpha-Methylzymosterol-4-carboxylate + 6 Ferricytochrome b5 + 4 H2O (R07509, EC 1.14.18.9). Catalysed by methylsterol monooxygenase: MSMO1 (738493).
Step 8: 4alpha-Methylzymosterol-4-carboxylate => 3-Keto-4-methylzymosterol. 4alpha-Methylzymosterol-4-carboxylate + NADP+ <=> 3-Keto-4-methylzymosterol + NADPH + H+ + CO2 (R07494, EC 1.1.1.170). Catalysed by sterol-4alpha-carboxylate 3-dehydrogenase (decarboxylating): NSDHL (465960).
Step 9: 3-Keto-4-methylzymosterol => 4alpha-Methylzymosterol. 3-Keto-4-methylzymosterol + NADPH + H+ <=> 4alpha-Methylzymosterol + NADP+ (R07495, EC 1.1.1.270). Catalysed by 17beta-estradiol 17-dehydrogenase / 3beta-hydroxysteroid 3-dehydrogenase: HSD17B7 (747814), 466046.
Step 10: 4alpha-Methylzymosterol => 4alpha-Carboxy-5alpha-cholesta-8,24-dien-3beta-ol. 4alpha-Methylzymosterol + 6 Ferrocytochrome b5 + 3 Oxygen + 6 H+ <=> 4alpha-Carboxy-5alpha-cholesta-8,24-dien-3beta-ol + 6 Ferricytochrome b5 + 4 H2O (R12403, EC 1.14.18.9). Catalysed by methylsterol monooxygenase: MSMO1.
Step 11: 4alpha-Carboxy-5alpha-cholesta-8,24-dien-3beta-ol => Zymosterone. 4alpha-Carboxy-5alpha-cholesta-8,24-dien-3beta-ol + NADP+ <=> Zymosterone + NADPH + H+ + CO2 (R12404, EC 1.1.1.170). Catalysed by sterol-4alpha-carboxylate 3-dehydrogenase (decarboxylating): NSDHL.
Step 12: Zymosterone => Zymosterol. Zymosterone + NADPH + H+ <=> Zymosterol + NADP+ (R12405, EC 1.1.1.270). Catalysed by 17beta-estradiol 17-dehydrogenase / 3beta-hydroxysteroid 3-dehydrogenase: HSD17B7, 466046.
Step 13: Zymosterol <=> 5alpha-Cholest-8-en-3beta-ol. Zymosterol + NADPH + H+ <=> 5alpha-Cholest-8-en-3beta-ol + NADP+ (R07498, EC 1.3.1.72). Catalysed by Delta24-sterol reductase: DHCR24 (456879).
Step 14: 5alpha-Cholest-8-en-3beta-ol => Lathosterol. Lathosterol <=> 5alpha-Cholest-8-en-3beta-ol (R03353, EC 5.3.3.5). Catalysed by cholestenol Delta-isomerase: EBP (107971057).
Step 15: Lathosterol => 7-Dehydrocholesterol. Lathosterol + 2 Ferrocytochrome b5 + Oxygen + 2 H+ <=> 7-Dehydrocholesterol + 2 Ferricytochrome b5 + 2 H2O (R07215, EC 1.14.19.20). Catalysed by Delta7-sterol 5-desaturase: SC5D (451624).
Step 16: 7-Dehydrocholesterol => Cholesterol. Cholesterol + NAD+ <=> 7-Dehydrocholesterol + NADH + H+ (R01451, EC 1.3.1.21). Catalysed by 7-dehydrocholesterol reductase: DHCR7 (451393). Alternatively: Cholesterol + NADP+ <=> 7-Dehydrocholesterol + NADPH + H+ (R01456, EC 1.3.1.21). Catalysed by 7-dehydrocholesterol reductase: DHCR7.

[Cholecalciferol biosynthesis (module M00103, complete in this genome)]
Step 1: 7-Dehydrocholesterol => Vitamin D3. 7-Dehydrocholesterol + hn <=> Vitamin D3 (R03311). Non-enzymatic.
Step 2: Vitamin D3 => Calcidiol. Calcidiol + [Oxidized NADPH---hemoprotein reductase] + H2O <=> Vitamin D3 + [Reduced NADPH---hemoprotein reductase] + Oxygen (R03611, EC 1.14.14.24). Catalysed by vitamin D 25-hydroxylase: CYP2R1 (451042).
Step 3: Calcidiol => Calcitriol. Calcidiol + 2 Reduced adrenal ferredoxin + 2 H+ + Oxygen <=> Calcitriol + Oxidized adrenal ferredoxin + H2O (R03610, EC 1.14.15.18). Catalysed by calcidiol 1-monooxygenase (25-hydroxyvitamin D3 1alpha-hydroxylase): CYP27B1 (452027).

[Further reactions]
* Obtusifoliol => 4alpha-Methyl-5alpha-ergosta-8,14,24(28)-trien-3beta-ol. Obtusifoliol + 3 [Reduced NADPH---hemoprotein reductase] + 3 Oxygen <=> 4alpha-Methyl-5alpha-ergosta-8,14,24(28)-trien-3beta-ol + Formate + 3 [Oxidized NADPH---hemoprotein reductase] + 4 H2O (R05731, EC 1.14.14.154). Catalysed by sterol 14alpha-demethylase: CYP51A1.
* 4alpha-Methyl-5alpha-ergosta-8,14,24(28)-trien-3beta-ol => 4alpha-Methylfecosterol. 4alpha-Methyl-5alpha-ergosta-8,14,24(28)-trien-3beta-ol + NADPH + H+ <=> 4alpha-Methylfecosterol + NADP+ (R07483, EC 1.3.1.70). Catalysed by Delta14-sterol reductase: TM7SF2.
* 4alpha-Methylfecosterol <=> 24-Methylenelophenol (R07484, EC 5.3.3.5). Catalysed by cholestenol Delta-isomerase: EBP.
* Delta7-Avenasterol => 5-Dehydroavenasterol. Delta7-Avenasterol + 2 Ferrocytochrome b5 + Oxygen + 2 H+ <=> 5-Dehydroavenasterol + 2 Ferricytochrome b5 + 2 H2O (R07486, EC 1.14.19.20). Catalysed by Delta7-sterol 5-desaturase: SC5D.
* 5-Dehydroavenasterol <=> Isofucosterol (R07487, EC 1.3.1.21). Catalysed by 7-dehydrocholesterol reductase: DHCR7.
* Isofucosterol => beta-Sitosterol. Isofucosterol + NADPH + H+ <=> beta-Sitosterol + NADP+ (R07488, EC 1.3.1.-). Catalysed by Delta24-sterol reductase: DHCR24.
* Episterol => 5-Dehydroepisterol. Episterol + 2 Ferrocytochrome b5 + Oxygen + 2 H+ <=> 5-Dehydroepisterol + 2 Ferricytochrome b5 + 2 H2O (R07491, EC 1.14.19.20). Catalysed by Delta7-sterol 5-desaturase: SC5D.
* 5-Dehydroepisterol <=> 24-Methylenecholesterol (R07492, EC 1.3.1.21). Catalysed by 7-dehydrocholesterol reductase: DHCR7.
* 24-Methylenecholesterol => Campesterol. 24-Methylenecholesterol + NADPH + H+ <=> Campesterol + NADP+ (R07493, EC 1.3.1.-). Catalysed by Delta24-sterol reductase: DHCR24.
* Episterol => 5,7,24(28)-Ergostatrienol. Episterol + 2 Ferrocytochrome b5 + Oxygen + 2 H+ <=> 5,7,24(28)-Ergostatrienol + 2 Ferricytochrome b5 + 2 H2O (R07505). Catalysed by Delta7-sterol 5-desaturase: SC5D.
* 24-Methylenecholesterol => 24-epi-Campesterol. 24-Methylenecholesterol + NADPH + H+ <=> 24-epi-Campesterol + NADP+ (R11096, EC 1.3.1.-). Catalysed by Delta24-sterol reductase: DHCR24.
* Lanosterol <=> 24,25-Dihydrolanosterol. Lanosterol + NADPH + H+ <=> 24,25-Dihydrolanosterol + NADP+ (R03689, EC 1.3.1.72). Catalysed by Delta24-sterol reductase: DHCR24.
* Lanosterol => 4,4-Dimethyl-5alpha-cholesta-8,14,24-trien-3beta-ol. Lanosterol + 6 Reduced ferredoxin + 6 H+ + 3 Oxygen <=> 4,4-Dimethyl-5alpha-cholesta-8,14,24-trien-3beta-ol + Formate + 6 Oxidized ferredoxin + 4 H2O (R12323, EC 1.14.15.36). Catalysed by sterol 14alpha-demethylase: CYP51A1.
* 14-Demethyllanosterol <=> 4,4-Dimethyl-5alpha-cholesta-8-en-3beta-ol. 14-Demethyllanosterol + NADPH + H+ <=> 4,4-Dimethyl-5alpha-cholesta-8-en-3beta-ol + NADP+ (R07499, EC 1.3.1.72). Catalysed by Delta24-sterol reductase: DHCR24.
* Zymosterol <=> 5alpha-Cholesta-7,24-dien-3beta-ol (R04804, EC 5.3.3.5). Catalysed by cholestenol Delta-isomerase: EBP.
* 7-Dehydrodesmosterol <=> 7-Dehydrocholesterol. 7-Dehydrodesmosterol + NADPH + H+ <=> 7-Dehydrocholesterol + NADP+ (R07507, EC 1.3.1.72). Catalysed by Delta24-sterol reductase: DHCR24.
* Lathosterol <=> 5alpha-Cholesta-7,24-dien-3beta-ol. Lathosterol + NADP+ <=> 5alpha-Cholesta-7,24-dien-3beta-ol + NADPH + H+ (R05703, EC 1.3.1.72). Catalysed by Delta24-sterol reductase: DHCR24.
* Cholesterol <=> Desmosterol. Cholesterol + NADP+ <=> Desmosterol + H+ + NADPH (R01457, EC 1.3.1.72). Catalysed by Delta24-sterol reductase: DHCR24.
* Cholesterol <=> Cholesterol ester. Acyl-CoA + Cholesterol <=> CoA + Cholesterol ester (R01461, EC 2.3.1.26). Catalysed by sterol O-acyltransferase: SOAT2 (737291), SOAT1 (457553).
* Cholesterol ester => Cholesterol. Cholesterol ester + H2O <=> Cholesterol + Fatty acid (R01462, EC 3.1.1.13). Catalysed by lysosomal acid lipase/cholesteryl ester hydrolase: LIPA (466150); bile salt-stimulated lipase: CEL (473081).
* Calcidiol => Secalciferol. Calcidiol + 2 Reduced adrenal ferredoxin + 2 H+ + Oxygen <=> Secalciferol + 2 Oxidized adrenal ferredoxin + H2O (R09516, EC 1.14.15.16). Catalysed by vitamin D3 24-hydroxylase: CYP24A1 (746729).
* Calcitriol => Calcitetrol. Calcitriol + 2 Reduced adrenal ferredoxin + 2 H+ + Oxygen <=> Calcitetrol + 2 Oxidized adrenal ferredoxin + H2O (R09515, EC 1.14.15.16). Catalysed by vitamin D3 24-hydroxylase: CYP24A1.

[Modules complete in this genome]
* Cholecalciferol biosynthesis (M00103)
* Cholesterol biosynthesis, FPP => cholesterol (M00101)
